One subsystem of EMBL GEMs Bifidobacterium callitrichos DSM 23973, a genome-scale metabolic model of Bifidobacterium callitrichos DSM 23973: 6 reactions and 2 genes.
The model file names no subsystems; reactions are grouped by the subsystem or pathway that their identifiers have in BiGG, VMH, KEGG or MetaCyc, so a group may be only a fragment of its pathway.

1. 5 carboxymethyl 2 hydroxymuconate delta isomerase, EC 5.3.3.10
   5-Carboxymethyl-2-hydroxymuconate => 5-Carboxy-2-oxohept-3-enedioate  (cytosol)

2. 5 carboxy 2 oxohept 3 enedioate decarboxylation
   H+ + 5-Carboxy-2-oxohept-3-enedioate => CO2 + 2-Hydroxyhepta-2-4-dienedioate  (cytosol)
   Genes: WP_043165646.1

3. 2hh24dd hydratase
   H2O + 2-Hydroxyhepta-2-4-dienedioate => 4-Hydroxy-2-ketopimelate  (cytosol)

4. 4h2kpi Lyase, EC 4.1.2.52
   4-Hydroxy-2-ketopimelate => Pyruvate + Succinic semialdehyde  (cytosol)
   Genes: WP_081887290.1

5. 4 hydroxyphenylacetate 3 monooxygenase nadh, EC 1.14.14.9
   H+ + NADH + O2 + 4-Hydroxyphenylacetate => H2O + NAD+ + 3-4-Dihydroxyphenylacetate  (cytosol)

6. 3 4 dihydroxyphenylacetate 2 3 dioxygenase, EC 1.13.11.15
   O2 + 3-4-Dihydroxyphenylacetate => H+ + 2-Hydroxy-5-carboxymethylmuconate-Semialdehyde  (cytosol)

Genes: WP_081887290.1, WP_043165646.1

Subsystem: 4 hydroxyphenylacetate catabolism